RNA biosynthesis > organelle machinery > RNA polymerase activities > plastid-encoded RNA polymerase (PEP) complex > regulatory co-factor components > component TAC17
Avicennia marina, MapMan bin assignment (PLAZA 5.0)

Identifier: 15.6.1.2.3.7
Parent bin: RNA biosynthesis > organelle machinery > RNA polymerase activities > plastid-encoded RNA polymerase (PEP) complex > regulatory co-factor components

Genes assigned to this bin (2):
- MSTRG.1782
- MSTRG.22763
